CTP biosynthesis via de novo pathway in Sphingomonas montanisoli

Class: Pyrimidine metabolism. Proteins placed by automatic annotation (unreviewed entries).

Sub-pathway: UDP from UMP (UMPK route)
Step 1 of 1: UMP kinase (EC 2.7.4.22). Genes: pyrH (FYJ91_02885, A0A5D9CBJ1)
  UMP + ATP = UDP + ADP [RHEA:24400]

Sub-pathway: CTP from UDP
Step 2 of 2: CTP synthase (glutamine hydrolyzing) (EC 6.3.4.2). Genes: pyrG (FYJ91_16855, A0A5D9BZR7)
  UTP + L-glutamine + ATP + H2O = CTP + L-glutamate + ADP + phosphate + 2 H(+) [RHEA:26426]
  L-glutamine + H2O = L-glutamate + NH4(+) [RHEA:15889]
  UTP + NH4(+) + ATP = CTP + ADP + phosphate + 2 H(+) [RHEA:16597]
